One subsystem of EMBL GEMs Chitinilyticum litopenaei DSM 21440, a genome-scale metabolic model of Chitinilyticum litopenaei DSM 21440: 10 reactions and 9 genes.
The model file names no subsystems; reactions are grouped by the subsystem or pathway that their identifiers have in BiGG, VMH, KEGG or MetaCyc, so a group may be only a fragment of its pathway.

1. Alanine glyoxylate aminotransferase  irreversible, EC 2.6.1.44
   L-Alanine + Glyoxylate ⇌ Glycine + Pyruvate  (cytosol)
   Genes: WP_028456646.1

2. Glycine hydroxymethyltransferase, reversible, EC 2.1.2.1
   L-Serine + 5,6,7,8-Tetrahydrofolate ⇌ Glycine + H2O + 5,10-Methylenetetrahydrofolate  (cytosol)
   Genes: WP_028454788.1

3. D-serine dehydrogenase
   Nicotinamide adenine dinucleotide phosphate + D-Serine ⇌ 2-Aminomalonate semialdehyde + H+ + Nicotinamide adenine dinucleotide phosphate - reduced  (cytosol)
   Genes: WP_028456191.1

4. L-serine dehydrogenase, EC 1.1.1.276
   Nicotinamide adenine dinucleotide phosphate + L-Serine ⇌ 2-Aminomalonate semialdehyde + H+ + Nicotinamide adenine dinucleotide phosphate - reduced  (cytosol)
   Genes: WP_028456191.1

5. Glycerate kinase, EC 2.7.1.31
   ATP + (R)-Glycerate → D-Glycerate 2-phosphate + ADP + H+  (cytosol)
   Genes: WP_043650420.1

6. Phosphoglycerate dehydrogenase, EC 1.1.1.95
   3-Phospho-D-glycerate + Nicotinamide adenine dinucleotide → 3-Phosphohydroxypyruvate + H+ + Nicotinamide adenine dinucleotide - reduced  (cytosol)
   Genes: WP_028453867.1

7. Phosphoserine transaminase, EC 2.6.1.52
   3-Phosphohydroxypyruvate + L-Glutamate → 2-Oxoglutarate + O-Phospho-L-serine  (cytosol)
   Genes: WP_028455614.1

8. Phosphoserine phosphatase (L-serine), EC 3.1.3.3
   H2O + O-Phospho-L-serine → Phosphate + L-Serine  (cytosol)
   Genes: WP_028456162.1

9. L-serine deaminase, EC 4.3.1.19
   L-Serine → Ammonium + Pyruvate  (cytosol)
   Genes: WP_028454857.1 or WP_028455624.1

10. L-threonine dehydrogenase, EC 1.1.1.103
   Nicotinamide adenine dinucleotide + L-Threonine → L-2-Amino-3-oxobutanoate + H+ + Nicotinamide adenine dinucleotide - reduced  (cytosol)

Subsystem: Glycine and Serine Metabolism